Organism: Yarrowia lipolytica CLIB122. Proteins placed by automatic annotation (unreviewed entries).

Sub-pathway: D-ribose 5-phosphate from beta-D-ribopyranose
Step 2 of 2: ribokinase (EC 2.7.1.15). Genes: RBK1 (YALI0_B14927g, Q6CEK6)
  D-ribose + ATP = D-ribose 5-phosphate + ADP + H(+) [RHEA:13697]

Pathway: D-ribose degradation (carbohydrate metabolism) in Yarrowia lipolytica CLIB122.
